EMBL GEMs Caldisalinibacter kiritimatiensis L21 TH D2: Energy Metabolism
Organism: Caldisalinibacter kiritimatiensis L21 TH D2
6 reactions and 9 genes.
The model file names no subsystems; reactions are grouped by the subsystem or pathway that their identifiers have in BiGG, VMH, KEGG or MetaCyc, so a group may be only a fragment of its pathway.

1. Quinon:iron(III) oxidoreductase
   2 Fe3+ [extracellular space] + Ubiquinol [cytosol] → 2 Fe2+ [extracellular space] + 2 H+ [extracellular space] + Ubiquinone [cytosol]

2. NADH dehydrogenase
   3 H+ [cytosol] + NADH [cytosol] + Ubiquinone [cytosol] → NAD+ [cytosol] + 2 H+ [extracellular space] + Ubiquinol [cytosol]
   Genes: WP_006314612.1 or WP_006314915.1 or WP_006317165.1 or WP_006317166.1

3. Succinate dehydrogenase cytochrome b
   FADH2 + Ubiquinone → FAD + Ubiquinol  (cytosol)
   Genes: WP_006310395.1

4. Ferredoxin NADH linked hydrogenase
   3 H+ + NADH + Ferredoxin (reduced form 4:2) → 2 H2 + NAD+ + Ferredoxin (oxidized form 4:2)  (cytosol)
   Genes: (WP_006308394.1 and WP_006314915.1 and WP_081627955.1) or (WP_006314612.1 and WP_006317165.1 and WP_006317166.1)

5. Ferredoxin NADPH linked hydrogenase
   2 H2 + NADP+ + Ferredoxin (oxidized form 4:2) ⇌ 3 H+ + NADPH + Ferredoxin (reduced form 4:2)  (cytosol)
   Genes: WP_006314612.1 and WP_006317165.1 and WP_006317166.1

6. NAD:FAD oxidoreductase
   FADH2 + 2 NAD+ + Ferredoxin (reduced form 4:2) ⇌ FAD + 2 NADH + Ferredoxin (oxidized form 4:2)  (cytosol)
   Genes: WP_006311161.1 and WP_006314536.1